L-isoleucine biosynthesis in Glaciihabitans arcticus

Class: Amino-acid biosynthesis. Proteins placed by automatic annotation (unreviewed entries).

Sub-pathway: L-isoleucine from 2-oxobutanoate
Step 1 of 4: acetolactate synthase (EC 2.2.1.6). Genes: EYE40_00775 (A0A4Q9GMX6), ilvN (EYE40_00780, A0A4Q9GSH8)
  2 pyruvate + H(+) = (2S)-2-acetolactate + CO2 [RHEA:25249]
Step 2 of 4: ketol-acid reductoisomerase (NADP(+)) (EC 1.1.1.86); ketol-acid reductoisomerase [NAD(P)(+)] (EC 1.1.1.383). Genes: ilvC (EYE40_00785, A0A4Q9GR36)
  (2R)-2,3-dihydroxy-3-methylbutanoate + NADP(+) = (2S)-2-acetolactate + NADPH + H(+) [RHEA:22068]
  (2R,3R)-2,3-dihydroxy-3-methylpentanoate + NADP(+) = (S)-2-ethyl-2-hydroxy-3-oxobutanoate + NADPH + H(+) [RHEA:13493]
Step 3 of 4: dihydroxy-acid dehydratase (EC 4.2.1.9). Genes: ilvD (EYE40_00770, A0A4Q9GN29)
  (2R)-2,3-dihydroxy-3-methylbutanoate = 3-methyl-2-oxobutanoate + H2O [RHEA:24809]
  (2R,3R)-2,3-dihydroxy-3-methylpentanoate = (S)-3-methyl-2-oxopentanoate + H2O [RHEA:27694]
Step 4 of 4: branched-chain-amino-acid transaminase (EC 2.6.1.42). Genes: EYE40_00840 (A0A4V2JEM4)
  L-isoleucine + 2-oxoglutarate = (S)-3-methyl-2-oxopentanoate + L-glutamate [RHEA:24801]
  L-leucine + 2-oxoglutarate = 4-methyl-2-oxopentanoate + L-glutamate [RHEA:18321]
  L-valine + 2-oxoglutarate = 3-methyl-2-oxobutanoate + L-glutamate [RHEA:24813]

Not placed at a step:
Other members. Genes: EYE40_08325 (A0A4Q9GRX3)
